Carbohydrate-active enzymes of one genome, by CAZy family (locus or protein name [GenBank protein]).
Glycoside Hydrolases (GH) in 18 proteins; GlycosylTransferases (GT) in 23 proteins; Carbohydrate Esterases (CE) in 1 proteins; Carbohydrate-Binding Modules (CBM) in 4 proteins

GH1
  ABVF11_00805 [XCJ98624.1]
  ABVF11_08585 [XCJ98405.1]
  ABVF11_00680 [XCJ98599.1]
GH3
  ABVF11_05890 [XCJ97907.1]
GH13
  ABVF11_08615 (TreC) [XCJ98411.1]
  ABVF11_08735 [XCJ98431.1]
  ABVF11_08740 [XCJ98432.1]
  ABVF11_07320 [XCJ98174.1]
GH25
  ABVF11_08685 [XCJ98421.1]
  ABVF11_02410 [XCJ98927.1]
  ABVF11_05340 [XCJ97808.1]
  ABVF11_08690 [XCJ98422.1]
GH32
  ABVF11_07335 [XCJ98175.1]
GH65
  ABVF11_08770 [XCJ98438.1]
GH73
  ABVF11_05470 [XCJ97833.1]
GH170
  ABVF11_00065 [XCJ98491.1]
GHnc
  ABVF11_02360 [XCJ98917.1]
GT2
  ABVF11_05365 [XCJ97813.1]
  ABVF11_00300 [XCJ98534.1]
  ABVF11_09365 [XCJ99435.1]
  ABVF11_08175 [XCJ98332.1]
  ABVF11_00285 [XCJ98531.1]
  ABVF11_05295 [XCJ97799.1]
GT4
  ABVF11_07445 [XCJ98194.1]
  ABVF11_05360 [XCJ97812.1]
  ABVF11_05185 [XCJ97778.1]
  ABVF11_05380 (fragment) [XCJ97816.1]
  ABVF11_02485 [XCJ98940.1]
  ABVF11_05190 [XCJ97779.1]
  ABVF11_02490 (Asp1) [XCJ98941.1]
  ABVF11_05375 [XCJ97815.1]
GT26
  ABVF11_06560 [XCJ98035.1]
GT28
  ABVF11_03240 (MurG) [XCJ99071.1]
GT51
  ABVF11_04840 [XCJ97738.1]
  ABVF11_04230 [XCJ99250.1]
GT113
  ABVF11_05390 [XCJ97818.1]
GT119
  ABVF11_03405 (fragment) [XCJ99320.1]
  ABVF11_02590 [XCJ98961.1]
GT127
  ABVF11_05385 [XCJ97817.1]
GTnc
  ABVF11_05300 [XCJ97800.1]
CE9
  ABVF11_06570 (NagA) [XCJ98037.1]
CBM50
  ABVF11_07650 [XCJ98233.1]
  ABVF11_03940 [XCJ99197.1]
CBM50+CBM50
  ABVF11_03365 [XCJ99092.1]
CBM50+GHnc
  ABVF11_02110 [XCJ98868.1]

Together, these records describe Pediococcus argentinicus z30.